Pathway: Fructose and mannose metabolism - Capricornis sumatraensis (Sumatran serow)
KEGG pathway csum00051
Organism: Capricornis sumatraensis (Sumatran serow) (Eukaryotes > Animals > Mammals > Artiodactyla)
The steps and any description are KEGG's general ones. This genome's genes are matched to them by orthology.
Class: Metabolism > Carbohydrate metabolism

## GDP-Man biosynthesis, Man => GDP-Man (module M01015, complete in this genome)
1) D-Mannose => D-Mannose 6-phosphate. ATP + D-Mannose <=> ADP + D-Mannose 6-phosphate (R01326, EC 2.7.1.1). Catalysed by hexokinase: HK2 (138084267), HK3 (138085367), HK1 (138087353), HKDC1 (138087731).
2) D-Mannose 6-phosphate <=> D-Mannose 1-phosphate (R01818, EC 5.4.2.8). Catalysed by phosphomannomutase: PMM2 (138075976), PMM1 (138078401).
3) D-Mannose 1-phosphate => GDP-mannose. GTP + D-Mannose 1-phosphate <=> Diphosphate + GDP-mannose (R00885, EC 2.7.7.13). Catalysed by mannose-1-phosphate guanylyltransferase: GMPPA (138075634), GMPPB (138087490).

## GDP-L-Fuc biosynthesis, GDP-Man => GDP-L-Fuc (module M01016, complete in this genome)
1) GDP-mannose => GDP-4-dehydro-6-deoxy-D-mannose. GDP-mannose <=> GDP-4-dehydro-6-deoxy-D-mannose + H2O (R00888, EC 4.2.1.47). Catalysed by GDPmannose 4,6-dehydratase: GMDS (138069407).
2) GDP-4-dehydro-6-deoxy-D-mannose => GDP-L-fucose. GDP-L-fucose + NADP+ <=> GDP-4-dehydro-6-deoxy-D-mannose + NADPH + H+ (R05692, EC 1.1.1.271). Catalysed by GDP-L-fucose synthase: GFUS (138088474).

## Further reactions
  D-Fructose 6-phosphate <=> D-Mannose 6-phosphate. D-Mannose 6-phosphate <=> D-Fructose 6-phosphate (R00772, EC 5.3.1.8). Catalysed by mannose-6-phosphate isomerase: MPI (138095316).
  D-Fructose => D-Fructose 6-phosphate. ATP + D-Fructose <=> ADP + D-Fructose 6-phosphate (R00760, EC 2.7.1.1). Catalysed by hexokinase: HK2, HK3, HK1, HKDC1.
  D-Fructose 6-phosphate => D-Fructose 1,6-bisphosphate. ATP + D-Fructose 6-phosphate <=> ADP + D-Fructose 1,6-bisphosphate (R00756, EC 2.7.1.11). Catalysed by 6-phosphofructokinase 1: PFKM (138078045), PFKL (138078411), PFKP (138091398).
  D-Fructose 1,6-bisphosphate => D-Fructose 6-phosphate. D-Fructose 1,6-bisphosphate + H2O <=> D-Fructose 6-phosphate + Orthophosphate (R00762, EC 3.1.3.11). Catalysed by fructose-1,6-bisphosphatase I: FBP1 (138080832), FBP2 (138081150).
  D-Fructose 1,6-bisphosphate <=> D-Glyceraldehyde 3-phosphate. D-Fructose 1,6-bisphosphate <=> Glycerone phosphate + D-Glyceraldehyde 3-phosphate (R01068, EC 4.1.2.13). Catalysed by fructose-bisphosphate aldolase, class I: ALDOA (138076999), ALDOB (138080977), ALDOC (138083628).
  D-Glyceraldehyde 3-phosphate <=> Glycerone phosphate (R01015, EC 5.3.1.1). Catalysed by triosephosphate isomerase (TIM): TPI1 (138078232).
  beta-D-Fructose 2,6-bisphosphate => D-Fructose 6-phosphate. beta-D-Fructose 2,6-bisphosphate + H2O <=> D-Fructose 6-phosphate + Orthophosphate (R00763, EC 3.1.3.46). Catalysed by 6-phosphofructo-2-kinase / fructose-2,6-biphosphatase 3: PFKFB3 (138091388); fructose-2,6-bisphosphatase: TIGAR (138079103); 6-phosphofructo-2-kinase / fructose-2,6-biphosphatase 1: PFKFB1 (138071503); 6-phosphofructo-2-kinase / fructose-2,6-biphosphatase 2: PFKFB2 (138090356); 6-phosphofructo-2-kinase / fructose-2,6-biphosphatase 4: PFKFB4 (138087648).
  D-Fructose => D-Fructose 1-phosphate. ATP + D-Fructose <=> ADP + D-Fructose 1-phosphate (R00866, EC 2.7.1.3). Catalysed by ketohexokinase: KHK (138089822).
  D-Fructose 1-phosphate <=> Glycerone phosphate + D-Glyceraldehyde (R02568, EC 4.1.2.13). Catalysed by fructose-bisphosphate aldolase, class I: ALDOA, ALDOB, ALDOC.
  D-Glyceraldehyde => D-Glyceraldehyde 3-phosphate. ATP + D-Glyceraldehyde <=> ADP + D-Glyceraldehyde 3-phosphate (R01059, EC 2.7.1.28). Catalysed by triose/dihydroxyacetone kinase / FAD-AMP lyase (cyclizing): TKFC (138084801).
  beta-D-Fructose 2,6-bisphosphate => beta-D-Fructose 6-phosphate. beta-D-Fructose 2,6-bisphosphate + H2O <=> beta-D-Fructose 6-phosphate + Orthophosphate (R02731, EC 3.1.3.46). Catalysed by 6-phosphofructo-2-kinase / fructose-2,6-biphosphatase 3: PFKFB3; fructose-2,6-bisphosphatase: TIGAR.
  D-Sorbitol <=> D-Fructose. D-Sorbitol + NAD+ <=> D-Fructose + NADH + H+ (R00875, EC 1.1.1.14). Catalysed by L-iditol 2-dehydrogenase: SORD (138073184).
  L-Fucose 1-phosphate <=> GDP-L-fucose. GTP + L-Fucose 1-phosphate <=> Diphosphate + GDP-L-fucose (R01951, EC 2.7.7.30). Catalysed by fucose-1-phosphate guanylyltransferase: FPGT (138074570).
  L-Fucose => L-Fucono-1,5-lactone. L-Fucose + NAD+ <=> L-Fucono-1,5-lactone + NADH + H+ (R08926, EC 1.1.1.122). Catalysed by D-threo-aldose 1-dehydrogenase: HSD17B14 (138096464).
  L-Fuconate => 2-Dehydro-3-deoxy-L-fuconate. L-Fuconate <=> 2-Dehydro-3-deoxy-L-fuconate + H2O (R03688, EC 4.2.1.68). Catalysed by L-fuconate dehydratase: ENOSF1 (138097650).
  alpha-L-Fucopyranose <=> beta-L-Fucopyranose (R10764, EC 5.1.3.29). Catalysed by L-fucose mutarotase: FUOM (138070432).

## Modules complete in this genome
  GDP-L-Fuc biosynthesis, GDP-Man => GDP-L-Fuc (M01016)
  GDP-Man biosynthesis, Man => GDP-Man (M01015)
  GDP-Man biosynthesis, Fru-6P => GDP-Man (M01000)
